Clusters of the STRING functional association network
Organism: Callithrix jacchus

Yaf2/RYBP C-terminal binding motif, and RAWUL domain: E2F6, PCGF1, YAF2, RYBP, ENSCJAP00000074583
N-terminal to some SET domains, and Chromo shadow domain: EHMT2, CBX5, SUV39H1, ENSCJAP00000067326, EHMT1
Inactivation of X chromosome by genomic imprinting, and Autism susceptibility gene 2 protein: FBRS, LY6G5B, AUTS2, PCGF5, PCGF3
Histone deacetylase complex, and p55-binding region of Methyl-CpG-binding domain proteins MBD: CHD5, ZNF217, SINHCAF, BRMS1, HMG20B, KDM1A, CDKL5, NYNRIN, KDM5A, CHD4, ARID3C, SUDS3, RCOR1, SAP130, HMG20A, PHF12, ING1, MECP2, MTA3, CHD3, EMSY, SIN3A, WDR73, LOC100401598, PHF21B, RCOR2, ARID4A, MTA2, MBD3L1, OR1M1, PHF21A, RBBP7, ARID4B, GATAD2A, CDK2AP2, SIN3B, ENSCJAP00000057625, ZNF219, MBD2, SAP30L, GATAD1, MTA1, BRMS1L, ENSCJAP00000067889, MORF4L1, ENSCJAP00000068603, ENSCJAP00000068982, GATAD2B, MBD3, ENSCJAP00000071487, ENSCJAP00000072250, ENSCJAP00000073330, SAP30, HDAC2, GSE1, HDAC1
Histone deacetylase complex, and p55-binding region of Methyl-CpG-binding domain proteins MBD: CHD5, ZNF217, SINHCAF, BRMS1, HMG20B, KDM1A, NYNRIN, KDM5A, CHD4, SUDS3, RCOR1, SAP130, HMG20A, PHF12, ING1, MTA3, CHD3, EMSY, SIN3A, WDR73, LOC100401598, PHF21B, RCOR2, ARID4A, MTA2, PHF21A, RBBP7, ARID4B, GATAD2A, CDK2AP2, SIN3B, ENSCJAP00000057625, ZNF219, MBD2, SAP30L, GATAD1, MTA1, BRMS1L, ENSCJAP00000067889, MORF4L1, ENSCJAP00000068603, ENSCJAP00000068982, GATAD2B, MBD3, ENSCJAP00000071487, ENSCJAP00000072250, SAP30, HDAC2, GSE1, HDAC1
Sin3 complex, and NuRD complex: CHD5, SINHCAF, BRMS1, NYNRIN, KDM5A, CHD4, SUDS3, SAP130, PHF12, ING1, MTA3, CHD3, EMSY, SIN3A, WDR73, LOC100401598, PHF21B, ARID4A, MTA2, RBBP7, ARID4B, GATAD2A, CDK2AP2, SIN3B, ENSCJAP00000057625, ZNF219, MBD2, SAP30L, GATAD1, MTA1, BRMS1L, ENSCJAP00000067889, MORF4L1, ENSCJAP00000068603, ENSCJAP00000068982, GATAD2B, MBD3, ENSCJAP00000072250, SAP30, HDAC2, HDAC1
Sin3 complex, and Lysine-specific demethylase-like domain: SINHCAF, BRMS1, KDM5A, SUDS3, SAP130, PHF12, ING1, EMSY, SIN3A, ARID4A, RBBP7, ARID4B, SIN3B, SAP30L, GATAD1, BRMS1L, MORF4L1, ENSCJAP00000072250, SAP30, HDAC2, HDAC1
Sin3 complex: SINHCAF, BRMS1, SUDS3, SAP130, ING1, SIN3A, ARID4A, RBBP7, ARID4B, SAP30L, BRMS1L, ENSCJAP00000072250, SAP30, HDAC2, HDAC1
Sin3 complex: BRMS1, SUDS3, SIN3A, ARID4A, RBBP7, ARID4B, SAP30L, SAP30, HDAC2, HDAC1
SAP30, C-terminal domain superfamily, and Histone deacetylase: SIN3A, SAP30L, SAP30, HDAC2, HDAC1
Mixed, incl. Autosome, and Lysine-specific demethylase-like domain: KDM5A, PHF12, SIN3B, GATAD1, MORF4L1
NuRD complex, and p55-binding region of Methyl-CpG-binding domain proteins MBD: CHD5, NYNRIN, CHD4, MTA3, CHD3, WDR73, PHF21B, MTA2, GATAD2A, CDK2AP2, ENSCJAP00000057625, ZNF219, MBD2, MTA1, ENSCJAP00000067889, ENSCJAP00000068603, GATAD2B, MBD3
NuRD complex: CHD4, MTA3, CHD3, MTA2, GATAD2A, MBD2, MTA1, ENSCJAP00000067889, GATAD2B, MBD3
NuRD complex: CHD4, CHD3, MTA2, MTA1, GATAD2B
Mixed, incl. Integrase zinc-binding domain, and Methyl-CpG binding protein 2/3, C-terminal domain: NYNRIN, WDR73, PHF21B, ENSCJAP00000057625, ENSCJAP00000068603
Histone H3-di/monomethyl-lysine-4 FAD-dependent demethylase activity, and Negative regulation of protein sumoylation: HMG20B, KDM1A, RCOR1, HMG20A, PHF21A
Mixed, incl. H4 histone acetyltransferase complex, and H3 histone acetyltransferase complex: F7HDR0_CALJA, YEATS4, MEAF6, ACTR6, SRCAP, KAT8, EP400, DMAP1, KAT6A, BRD8, KAT7, VPS72, ING4, KANSL1L, D2HGDH, WSB1, EPC2, OGT, EPC1, CFDP1, BRPF3, MSL1, KMT2E, BRPF1, TTC6, BRD1, ZSWIM3, PHF20, F6TA43_CALJA, KANSL1, HCFC1, WSB2, PHF23, MSL3, HCFC2, KANSL3, SAMD1, MRGBP, TMEM177, KANSL2, TEX30, SAMD13, MSL2, ZNHIT1, MORF4L2, ENSCJAP00000068706, ING5, KAT6B, ENSCJAP00000073047, ENSCJAP00000073702, ENSCJAP00000074598, ENSCJAP00000075362, ADAM11, PHTF2, KAT5
Mixed, incl. Histone H2A acetylation, and H3 histone acetyltransferase complex: F7HDR0_CALJA, YEATS4, MEAF6, ACTR6, SRCAP, EP400, DMAP1, KAT6A, BRD8, KAT7, VPS72, ING4, D2HGDH, EPC2, EPC1, CFDP1, BRPF3, MSL1, BRPF1, BRD1, ZSWIM3, F6TA43_CALJA, MSL3, SAMD1, MRGBP, TMEM177, SAMD13, MSL2, ZNHIT1, MORF4L2, ENSCJAP00000068706, ING5, KAT6B, ENSCJAP00000073047, ENSCJAP00000073702, ENSCJAP00000074598, ENSCJAP00000075362, PHTF2, KAT5
Histone H2A acetylation, and H3 histone acetyltransferase complex: F7HDR0_CALJA, YEATS4, MEAF6, ACTR6, SRCAP, EP400, DMAP1, KAT6A, BRD8, KAT7, VPS72, ING4, D2HGDH, EPC2, EPC1, CFDP1, BRPF3, BRPF1, BRD1, ZSWIM3, SAMD1, MRGBP, TMEM177, SAMD13, ZNHIT1, MORF4L2, ENSCJAP00000068706, ING5, KAT6B, ENSCJAP00000073047, ENSCJAP00000073702, ENSCJAP00000074598, KAT5
H3 histone acetyltransferase complex, and Histone H2A acetylation: YEATS4, MEAF6, EP400, DMAP1, KAT6A, BRD8, KAT7, ING4, D2HGDH, EPC2, EPC1, BRPF3, BRPF1, BRD1, MRGBP, MORF4L2, ING5, KAT6B, ENSCJAP00000073047, ENSCJAP00000073702, KAT5
Histone H2A acetylation: YEATS4, MEAF6, EP400, DMAP1, BRD8, EPC2, EPC1, MRGBP, MORF4L2, KAT5
Histone H2A acetylation: YEATS4, MEAF6, DMAP1, EPC1, MRGBP
MOZ/MORF histone acetyltransferase complex: KAT6A, ING4, BRPF3, KAT6B, ENSCJAP00000073702
Swr1 complex, and YL1 nuclear protein C-terminal domain: F7HDR0_CALJA, ACTR6, SRCAP, VPS72, TMEM177
MSL complex, and PHTF1/2, N-terminal: MSL1, MSL3, MSL2, ENSCJAP00000075362, PHTF2
Histone H4-K16 acetylation, and Protein aggregate center assembly: KAT8, WSB1, OGT, KMT2E, TTC6, PHF20, KANSL1, HCFC1, WSB2, PHF23, HCFC2, KANSL3, KANSL2, TEX30
Histone H4-K16 acetylation, and Protein aggregate center assembly: KAT8, WSB1, OGT, PHF20, KANSL1, HCFC1, HCFC2, KANSL3, KANSL2
Histone H4-K16 acetylation: KAT8, PHF20, KANSL1, KANSL3, KANSL2
ISWI-type complex, and B-WICH complex: SMARCA1, BAZ1A, LMAN2, DEK, BAZ2A, RSF1, BAZ1B, MYBBP1A, SMARCA5, CHRAC1, C5H17orf49
WHIM1 domain, and SLIDE domain: SMARCA1, BAZ1A, RSF1, BAZ1B, SMARCA5, CHRAC1
Mixed, incl. Ribosomal protein S10, conserved site, and Ribosomal protein S28e: F6SGW8_CALJA, RSRC1, ENSCJAP00000068011, LOC108588797, ENSCJAP00000070313
ATF-interacting protein binding domain, and ARF7 effector protein C-terminus: SETDB1, ATF7IP2, ATF7IP, ENSCJAP00000071679, ARL14EP
Mixed, incl. Ino80 complex, and Apoptosis induced DNA fragmentation: KRT16, KRT14, TGM5, HMGB2, RUVBL1, NIBAN1, INO80D, TGM1, INO80E, ACTR8, ACTR5, F7IE66_CALJA, INO80B, KRT2, KRT84, KRT75, KRT3, TFPT, INO80, MCRS1, INO80C, FERMT1, F6XEH4_CALJA, KRT15, NFRKB, ENSCJAP00000054520, KRT10, LOC100413013, ENSCJAP00000058536, FLG2, YY1, LOC103788288, ENSCJAP00000068125, KRT9, ENSCJAP00000069335, ENSCJAP00000071371, HMGB4, IVL, ACTL8, KRT79
Ino80 complex, and Non-sequence-specific DNA binding, bending: HMGB2, RUVBL1, NIBAN1, INO80D, INO80E, ACTR8, ACTR5, INO80B, KRT84, KRT3, TFPT, INO80, MCRS1, INO80C, F6XEH4_CALJA, NFRKB, ENSCJAP00000054520, LOC100413013, ENSCJAP00000058536, YY1, ENSCJAP00000068125, ENSCJAP00000071371, HMGB4, ACTL8
Ino80 complex, and Keratin type II head: RUVBL1, INO80D, INO80E, ACTR8, ACTR5, INO80B, KRT84, KRT3, TFPT, INO80, MCRS1, INO80C, NFRKB, ENSCJAP00000054520, ENSCJAP00000058536, YY1
Ino80 complex: RUVBL1, INO80D, INO80E, ACTR8, ACTR5, INO80B, TFPT, INO80, MCRS1, INO80C, NFRKB
Ino80 complex: RUVBL1, INO80E, ACTR8, ACTR5, INO80C, NFRKB
Non-sequence-specific DNA binding, bending, and HMG box A DNA-binding domain, conserved site: HMGB2, F6XEH4_CALJA, LOC100413013, ENSCJAP00000068125, HMGB4
Mixed, incl. Keratinocyte migration, and Transglutaminase, C-terminal: KRT16, KRT14, TGM5, TGM1, KRT2, KRT75, FERMT1, KRT15, KRT10, FLG2, KRT9, IVL, KRT79
Cornified envelope, and Keratin, type I: TGM1, KRT2, KRT10, FLG2, KRT9, IVL, KRT79
